EMBL GEMs Calditerricola satsumensis JCM 14719: Folate Metabolism
Organism: Calditerricola satsumensis JCM 14719
4 reactions and 2 genes.
The model file names no subsystems; reactions are grouped by the subsystem or pathway that their identifiers have in BiGG, VMH, KEGG or MetaCyc, so a group may be only a fragment of its pathway.

1. Dihydrofolate reductase (DHFOR2)
   7,8-Dihydrofolate + NADP+ <=> NADPH + Folate  (cytosol)
   Genes: WP_054672334.1

2. Formate-tetrahydrofolate ligase (FTHFLi), EC 6.3.4.3
   ATP + Formate + 5,6,7,8-Tetrahydrofolate => 10-Formyltetrahydrofolate + ADP + Phosphate  (cytosol)
   Genes: WP_083463188.1

3. Methenyltetrahydrofolate cyclohydrolase (MTHFC), EC 3.5.4.9
   H2O + 5,10-Methenyltetrahydrofolate <=> 10-Formyltetrahydrofolate + H+  (cytosol)
   Genes: WP_083463188.1

4. Glycolaldehyde dehydrogenase (GCALDD), EC 1.2.1.21
   Glycolaldehyde + H2O + NAD+ => Glycolate + 2 H+ + NADH  (cytosol)

Genes: WP_054672334.1, WP_083463188.1